A KEGG organism pathway
Organism: Hydrogenophaga pseudoflava (Prokaryotes > Bacteria > Betaproteobacteria > Hydrogenophaga)
Projected from a reference pathway through KEGG orthologs, so not all of it need apply to this organism.

Reaction sequence 1
1. Acetyl-CoA + Oxaloacetate <=> Citrate. Citrate + CoA <=> Acetyl-CoA + H2O + Oxaloacetate (R00351, EC 2.3.3.1). Catalysed by citrate synthase: gltA1 (HPF_06915), citZ (HPF_12640).
2. Citrate <=> cis-Aconitate. Citrate <=> cis-Aconitate + H2O (R01325, EC 4.2.1.3). Catalysed by aconitate hydratase 2 / 2-methylisocitrate dehydratase: acnB (HPF_06960); aconitate hydratase A / 2-methylisocitrate dehydratase: acoA (HPF_07000).
3. cis-Aconitate <=> Isocitrate. Isocitrate <=> cis-Aconitate + H2O (R01900, EC 4.2.1.3). Catalysed by aconitate hydratase 2 / 2-methylisocitrate dehydratase: acnB; aconitate hydratase A / 2-methylisocitrate dehydratase: acoA.
4. Isocitrate => Glyoxylate. Isocitrate <=> Succinate + Glyoxylate (R00479, EC 4.1.3.1). Catalysed by isocitrate/methylisocitrate lyase: aceA (HPF_14895).
5. Acetyl-CoA + Glyoxylate <=> (S)-Malate. (S)-Malate + CoA <=> Acetyl-CoA + H2O + Glyoxylate (R00472, EC 2.3.3.9). Catalysed by malate synthase: glcB (HPF_21795).
6. (S)-Malate <=> Oxaloacetate. (S)-Malate + NAD+ <=> Oxaloacetate + NADH + H+ (R00342, EC 1.1.1.37). Catalysed by malate dehydrogenase: mdh1 (HPF_06950).

Reaction sequence 2 (genes listed for only part of it)
1. Propanoyl-CoA => (S)-Methylmalonyl-CoA. ATP + Propanoyl-CoA + HCO3- <=> ADP + Orthophosphate + (S)-Methylmalonyl-CoA (R01859, EC 6.4.1.3). Catalysed by propionyl-CoA carboxylase alpha subunit: accA6 (HPF_14730); propionyl-CoA carboxylase beta subunit: accD1 (HPF_14735); acetyl-CoA/propionyl-CoA/long-chain acyl-CoA carboxylase, biotin carboxylase, biotin carboxyl carrier protein: accA5 (HPF_13085).
2. (S)-Methylmalonyl-CoA => (R)-Methylmalonyl-CoA. Reaction R02765. No gene is listed for this step.
3. (R)-Methylmalonyl-CoA <=> Succinyl-CoA (R00833, EC 5.4.99.2). Catalysed by methylmalonyl-CoA mutase: scpA3 (HPF_14745).

Further reactions
Acetyl-CoA => Acetoacetyl-CoA. 2 Acetyl-CoA <=> CoA + Acetoacetyl-CoA (R00238, EC 2.3.1.9). Catalysed by acetyl-CoA C-acetyltransferase: thlA1 (HPF_07965), bktB (HPF_08475), fadA3 (HPF_10755), fadA4 (HPF_12715), phbA2 (HPF_14785), thlA2 (HPF_21130).
Acetoacetyl-CoA => (R)-3-Hydroxybutanoyl-CoA. (R)-3-Hydroxybutanoyl-CoA + NADP+ <=> Acetoacetyl-CoA + NADPH + H+ (R01977, EC 1.1.1.36). Catalysed by acetoacetyl-CoA reductase: phbB (HPF_14780).
D-Ribulose 1,5-bisphosphate => 2-Phosphoglycolate + 3-Phospho-D-glycerate. D-Ribulose 1,5-bisphosphate + Oxygen <=> 3-Phospho-D-glycerate + 2-Phosphoglycolate (R03140, EC 4.1.1.39). Catalysed by ribulose-bisphosphate carboxylase large chain: cbbL (HPF_05955); ribulose-bisphosphate carboxylase small chain: cbbS1 (HPF_05960).
2-Phosphoglycolate => Glycolate. 2-Phosphoglycolate + H2O <=> Glycolate + Orthophosphate (R01334, EC 3.1.3.18). Catalysed by phosphoglycolate phosphatase: gph1 (HPF_06210), ppaX (HPF_18760), cbbZP (HPF_21625).
Glycolate + Oxygen <=> Glyoxylate + Hydrogen peroxide (R00475, EC 1.1.3.15). Catalysed by glycolate dehydrogenase FAD-linked subunit: HPF_02675; glycolate dehydrogenase FAD-binding subunit: HPF_01105; glycolate dehydrogenase iron-sulfur subunit: lutA (HPF_01110).
Glyoxylate + L-Glutamate => 2-Oxoglutarate + Glycine. Glycine + 2-Oxoglutarate <=> Glyoxylate + L-Glutamate (R00372, EC 2.6.1.-). Catalysed by 2-aminoadipate transaminase: lysN1 (HPF_10180), lysN2 (HPF_21300).
Glyoxylate => Glycine. L-Alanine + Glyoxylate <=> Pyruvate + Glycine (R00369, EC 2.6.1.-). Catalysed by 2-aminoadipate transaminase: lysN1, lysN2.
Glycine => L-Serine. 5,10-Methylenetetrahydrofolate + Glycine + H2O <=> Tetrahydrofolate + L-Serine (R00945, EC 2.1.2.1). Catalysed by glycine hydroxymethyltransferase: glyA2 (HPF_16100).
Hydroxypyruvate => D-Glycerate. D-Glycerate + NAD+ <=> Hydroxypyruvate + NADH + H+ (R01388, EC 1.1.1.29, 1.1.1.81). Catalysed by glycerate dehydrogenase: hprA2 (HPF_15935); glyoxylate/hydroxypyruvate/2-ketogluconate reductase: ghrB2 (HPF_08265); glyoxylate/hydroxypyruvate reductase: ghrA1 (HPF_16645), ghrA2 (HPF_21030).
Hydroxypyruvate => D-Glycerate. D-Glycerate + NADP+ <=> Hydroxypyruvate + NADPH + H+ (R01392, EC 1.1.1.79, 1.1.1.81). Catalysed by glyoxylate/hydroxypyruvate/2-ketogluconate reductase: ghrB2; glyoxylate/hydroxypyruvate reductase: ghrA1, ghrA2.
Glycine => Ammonia. Glycine + Tetrahydrofolate + NAD+ <=> 5,10-Methylenetetrahydrofolate + Ammonia + CO2 + NADH + H+ (R01221, EC 1.4.1.27). Catalysed by glycine cleavage system P protein (glycine dehydrogenase): gcvP (HPF_16555); dihydrolipoyl dehydrogenase: lpdA (HPF_10515), lpd (HPF_10580); glycine cleavage system T protein (aminomethyltransferase): gcvT (HPF_16545); glycine cleavage system H protein: gcvH (HPF_16550).
Glyoxylate => 2-Hydroxy-3-oxopropanoate. 2 Glyoxylate <=> 2-Hydroxy-3-oxopropanoate + CO2 (R00013, EC 4.1.1.47). Catalysed by tartronate-semialdehyde synthase: gcl (HPF_05435).
Formate <=> CO2. Formate + NAD+ <=> H+ + CO2 + NADH (R00519, EC 1.17.1.9). Catalysed by formate dehydrogenase major subunit: fdhF1 (HPF_06780), fdhF2 (HPF_17375); formate dehydrogenase iron-sulfur subunit: fdhB1 (HPF_06785); formate dehydrogenase subunit gamma: fdoI (HPF_06795); formate dehydrogenase beta subunit: nuoF2 (HPF_17380).
Glycolate <=> Glyoxylate. Glycolate + NADP+ <=> Glyoxylate + NADPH + H+ (R00465, EC 1.1.1.79). Catalysed by glyoxylate/hydroxypyruvate/2-ketogluconate reductase: ghrB2; glyoxylate/hydroxypyruvate reductase: ghrA1, ghrA2.
Glycolate => Glyoxylate. Glycolate + Acceptor <=> Glyoxylate + Reduced acceptor (R00476, EC 1.1.99.14). Catalysed by glycolate dehydrogenase FAD-linked subunit: HPF_02675; glycolate dehydrogenase FAD-binding subunit: HPF_01105; glycolate dehydrogenase iron-sulfur subunit: lutA.
Glycolate <=> Glyoxylate. Glycolate + NAD+ <=> Glyoxylate + NADH + H+ (R00717, EC 1.1.1.29). Catalysed by glycerate dehydrogenase: hprA2.
L-Glutamate => L-Glutamine. ATP + L-Glutamate + Ammonia <=> ADP + Orthophosphate + L-Glutamine (R00253, EC 6.3.1.2). Catalysed by glutamine synthetase: puuA1 (HPF_00595), glnT (HPF_00635), puuA2 (HPF_03880), puuA3 (HPF_11960), glnA (HPF_14825), HPF_17155.
Hydroxypyruvate <=> 2-Hydroxy-3-oxopropanoate (R01394, EC 5.3.1.22). Catalysed by hydroxypyruvate isomerase: hyi (HPF_05440).
D-Glycerate <=> 2-Hydroxy-3-oxopropanoate. D-Glycerate + NAD+ <=> 2-Hydroxy-3-oxopropanoate + NADH + H+ (R01745, EC 1.1.1.60). Catalysed by 2-hydroxy-3-oxopropionate reductase: glxR2 (HPF_05445), glxR3 (HPF_09255).
D-Glycerate <=> 2-Hydroxy-3-oxopropanoate. D-Glycerate + NADP+ <=> 2-Hydroxy-3-oxopropanoate + NADPH + H+ (R01747, EC 1.1.1.60). Catalysed by 2-hydroxy-3-oxopropionate reductase: glxR2, glxR3.
D-Glycerate => 2-Phospho-D-glycerate. D-Glycerate + ATP <=> 2-Phospho-D-glycerate + ADP (R08572, EC 2.7.1.165). Catalysed by glycerate 2-kinase: ttuD1 (HPF_05450), ttuD2 (HPF_15925).
Acetate => Acetyl-CoA. ATP + Acetate + CoA <=> AMP + Diphosphate + Acetyl-CoA (R00235, EC 6.2.1.1). Catalysed by acetyl-CoA synthetase: acsA2 (HPF_07240), acsA4 (HPF_13230), acsA5 (HPF_15015), acsA6 (HPF_21435).
4-Hydroxy-2-oxoglutarate <=> Pyruvate + Glyoxylate (R00470, EC 4.1.3.42). Catalysed by 2-dehydro-3-deoxyphosphogluconate aldolase / (4S)-4-hydroxy-2-oxoglutarate aldolase: eda (HPF_08855).
N-Formylderivatives => Formate. 10-Formyltetrahydrofolate + H2O <=> Formate + Tetrahydrofolate (R00944, EC 3.5.1.10). Catalysed by formyltetrahydrofolate deformylase: purU (HPF_02690).
N-Formylderivatives => Formate. L-Formylkynurenine + H2O <=> Formate + L-Kynurenine (R01959, EC 3.5.1.9). Catalysed by arylformamidase: kynB3 (HPF_07050).
meso-Tartaric acid <=> 2-Hydroxy-3-oxosuccinate. meso-Tartaric acid + NAD+ <=> 2-Hydroxy-3-oxosuccinate + NADH + H+ (R02545, EC 1.1.1.93). Catalysed by tartrate dehydrogenase/decarboxylase / D-malate dehydrogenase: dmlA (HPF_09680).
(R,R)-Tartaric acid <=> 2-Hydroxy-3-oxosuccinate. (R,R)-Tartaric acid + NAD+ <=> 2-Hydroxy-3-oxosuccinate + NADH + H+ (R06180, EC 1.1.1.93). Catalysed by tartrate dehydrogenase/decarboxylase / D-malate dehydrogenase: dmlA.

Compounds on the reference map, across all species
Oxygen; CO2; Ammonia; Pyruvate; Acetyl-CoA; L-Glutamate; 2-Oxoglutarate; Hydrogen peroxide; Acetate; Oxaloacetate; Glycine; Succinate; Glyoxylate; L-Aspartate; Formate; L-Glutamine; L-Serine; Succinyl-CoA; Propanoyl-CoA; Glycerone phosphate; Butanoyl-CoA; (S)-Malate; Citrate; Glycolate; Hydroxypyruvate; 3-Phospho-D-glycerate; Oxalate; D-Glycerate; Glycolaldehyde; Isocitrate; Oxalyl-CoA; Acetoacetyl-CoA; cis-Aconitate; meso-Tartaric acid; 2-Phospho-D-glycerate; (S)-Methylmalonyl-CoA; Formyl-CoA; Crotonoyl-CoA; Pentanoyl-CoA; (R,R)-Tartaric acid; Dihydroxyfumarate; 2-Phosphoglycolate; 4-Hydroxy-2-oxoglutarate; 2-Hydroxy-3-oxopropanoate; D-Ribulose 1,5-bisphosphate; (R)-Methylmalonyl-CoA; Ethylene glycol; Mesaconate; 3-Ethylmalate; 3-Oxalomalate; 3-Propylmalate; Formyl phosphate; 2-Hydroxy-3-oxoadipate; 2-Hydroxy-3-oxosuccinate; trans-2,3-Epoxysuccinate; (R)-3-Hydroxybutanoyl-CoA; L-threo-3-Methylaspartate; L-Malyl-CoA; Iminoaspartate; L-erythro-3-Methylmalyl-CoA; 2-Methylfumaryl-CoA; N-Formylderivatives; (2S)-Ethylmalonyl-CoA; (2S)-Methylsuccinyl-CoA; D-erythro-3-Hydroxyaspartate; (2R)-Ethylmalonyl-CoA; D-Ribulose 1-phosphate

The pathway described above: Glyoxylate and dicarboxylate metabolism - Hydrogenophaga pseudoflava
KEGG pathway hpse00630
Class: Metabolism > Carbohydrate metabolism

Modules complete in this genome
Glyoxylate cycle (M00012)
Glycine cleavage system (M00621)

Related pathways
Glycolysis / Gluconeogenesis; Citrate cycle (TCA cycle); Pentose phosphate pathway; Ascorbate and aldarate metabolism; Fatty acid degradation; Purine metabolism; Alanine, aspartate and glutamate metabolism; Glycine, serine and threonine metabolism; Cysteine and methionine metabolism; Pyruvate metabolism; Carbon fixation by Calvin cycle; Vitamin B6 metabolism; Nitrogen metabolism
